UMP biosynthesis via de novo pathway in Marinifilum breve

Class: Pyrimidine metabolism. Proteins placed by automatic annotation (unreviewed entries).

Sub-pathway: (S)-dihydroorotate from bicarbonate
Step 1 of 3: carbamoyl-phosphate synthase (glutamine-hydrolyzing) (EC 6.3.5.5); glutaminase (EC 3.5.1.2). Genes: carA (DF185_04380, A0A2V4A017)
  hydrogencarbonate + L-glutamine + 2 ATP + H2O = carbamoyl phosphate + L-glutamate + 2 ADP + phosphate + 2 H(+) [RHEA:18633]
  L-glutamine + H2O = L-glutamate + NH4(+) [RHEA:15889]
Step 2 of 3: aspartate carbamoyltransferase (EC 2.1.3.2). Genes: pyrB (DF185_01905, A0A2V4A2J5)
  carbamoyl phosphate + L-aspartate = N-carbamoyl-L-aspartate + phosphate + H(+) [RHEA:20013]

Sub-pathway: orotate from (S)-dihydroorotate (NAD(+) route)
Step 1 of 1: dihydroorotate dehydrogenase (NAD(+)) (EC 1.3.1.14). Genes: pyrD (DF185_04585, A0A2V4A3K2)
  (S)-dihydroorotate + NAD(+) = orotate + NADH + H(+) [RHEA:13513]
  (S)-dihydroorotate + A = orotate + AH2 [RHEA:18073]

Sub-pathway: orotate from (S)-dihydroorotate (quinone route)
Step 1 of 1: dihydroorotate dehydrogenase (quinone) (EC 1.3.5.2). Genes: pyrD (DF185_00450, A0A2V4A1W1)
  (S)-dihydroorotate + a quinone = orotate + a quinol [RHEA:30187]

Sub-pathway: UMP from orotate
Step 1 of 2: orotate phosphoribosyltransferase (EC 2.4.2.10). Genes: pyrE (DF185_12310, A0A2V3ZW94)
  orotidine 5'-phosphate + diphosphate = orotate + 5-phospho-alpha-D-ribose 1-diphosphate [RHEA:10380]
Step 2 of 2: orotidine-5'-phosphate decarboxylase (EC 4.1.1.23). Genes: pyrF (DF185_21350, A0A2V3ZSJ6)
  orotidine 5'-phosphate + H(+) = UMP + CO2 [RHEA:11596]

Not placed at a step:
Member: dihydrouracil dehydrogenase (NAD(+)) (EC 1.3.1.1). Genes: DF185_02070 (A0A2V4A3R8)
  5,6-dihydrouracil + NAD(+) = uracil + NADH + H(+) [RHEA:20189]
  5,6-dihydrothymine + NAD(+) = thymine + NADH + H(+) [RHEA:28791]
Other members. Genes: DF185_19100 (A0A2V3ZTD2), DF185_09125 (A0A2V3ZZA9), pyrK (DF185_04580, A0A2V3ZZP5)
